IMP biosynthesis via de novo pathway in Thalassobaculum litoreum DSM 18839

Class: Purine metabolism. Proteins placed by automatic annotation (unreviewed entries).

Sub-pathway: IMP from 5-formamido-1-(5-phospho-D-ribosyl)imidazole-4-carboxamide
Step 1 of 1: IMP cyclohydrolase (EC 3.5.4.10); phosphoribosylaminoimidazolecarboxamide formyltransferase (EC 2.1.2.3). Genes: purH (SAMN05660686_03339, A0A8G2BMC1)
  IMP + H2O = 5-formamido-1-(5-phospho-D-ribosyl)imidazole-4-carboxamide [RHEA:18445]
  (6R)-10-formyltetrahydrofolate + 5-amino-1-(5-phospho-beta-D-ribosyl)imidazole-4-carboxamide = 5-formamido-1-(5-phospho-D-ribosyl)imidazole-4-carboxamide + (6S)-5,6,7,8-tetrahydrofolate [RHEA:22192]

Sub-pathway: N(1)-(5-phospho-D-ribosyl)glycinamide from 5-phospho-alpha-D-ribose 1-diphosphate
Step 1 of 2: amidophosphoribosyltransferase (EC 2.4.2.14). Genes: purF (SAMN05660686_02046, A0A8G2F2W6)
  5-phospho-beta-D-ribosylamine + L-glutamate + diphosphate = 5-phospho-alpha-D-ribose 1-diphosphate + L-glutamine + H2O [RHEA:14905]
Step 2 of 2: phosphoribosylamine--glycine ligase (EC 6.3.4.13). Genes: purD (SAMN05660686_02369, A0A8G2BHW0)
  5-phospho-beta-D-ribosylamine + glycine + ATP = N(1)-(5-phospho-beta-D-ribosyl)glycinamide + ADP + phosphate + H(+) [RHEA:17453]

Sub-pathway: N(2)-formyl-N(1)-(5-phospho-D-ribosyl)glycinamide from N(1)-(5-phospho-D-ribosyl)glycinamide (10-formyl THF route)
Step 1 of 1: phosphoribosylglycinamide formyltransferase 1 (EC 2.1.2.2). Genes: purN (SAMN05660686_04405, A0A8G2F0D9)
  N(1)-(5-phospho-beta-D-ribosyl)glycinamide + (6R)-10-formyltetrahydrofolate = N(2)-formyl-N(1)-(5-phospho-beta-D-ribosyl)glycinamide + (6S)-5,6,7,8-tetrahydrofolate + H(+) [RHEA:15053]

Sub-pathway: 5-amino-1-(5-phospho-D-ribosyl)imidazole from N(2)-formyl-N(1)-(5-phospho-D-ribosyl)glycinamide
Step 1 of 2: phosphoribosylformylglycinamidine synthase (EC 6.3.5.3). Genes: purS (SAMN05660686_03226, A0A8G2BJI2), purL (SAMN05660686_03229, A0A8G2BLI8)
  N(2)-formyl-N(1)-(5-phospho-beta-D-ribosyl)glycinamide + L-glutamine + ATP + H2O = 2-formamido-N(1)-(5-O-phospho-beta-D-ribosyl)acetamidine + L-glutamate + ADP + phosphate + H(+) [RHEA:17129]
Step 1 of 2: phosphoribosylformylglycinamidine synthase (EC 6.3.5.3); glutaminase (EC 3.5.1.2). Genes: purQ (SAMN05660686_03228, A0A8G2BJI0)
  N(2)-formyl-N(1)-(5-phospho-beta-D-ribosyl)glycinamide + L-glutamine + ATP + H2O = 2-formamido-N(1)-(5-O-phospho-beta-D-ribosyl)acetamidine + L-glutamate + ADP + phosphate + H(+) [RHEA:17129]
  L-glutamine + H2O = L-glutamate + NH4(+) [RHEA:15889]
Step 2 of 2: phosphoribosylformylglycinamidine cyclo-ligase (EC 6.3.3.1). Genes: purM (SAMN05660686_04404, A0A8G2EWU3)
  2-formamido-N(1)-(5-O-phospho-beta-D-ribosyl)acetamidine + ATP = 5-amino-1-(5-phospho-beta-D-ribosyl)imidazole + ADP + phosphate + H(+) [RHEA:23032]

Sub-pathway: 5-amino-1-(5-phospho-D-ribosyl)imidazole-4-carboxylate from 5-amino-1-(5-phospho-D-ribosyl)imidazole (N5-CAIR route)
Step 1 of 2: 5-(carboxyamino)imidazole ribonucleotide synthase (EC 6.3.4.18). Genes: purK (SAMN05660686_01554, A0A8G2BGA7)
  5-amino-1-(5-phospho-beta-D-ribosyl)imidazole + hydrogencarbonate + ATP = 5-carboxyamino-1-(5-phospho-D-ribosyl)imidazole + ADP + phosphate + 2 H(+) [RHEA:19317]
Step 2 of 2: 5-(carboxyamino)imidazole ribonucleotide mutase (EC 5.4.99.18). Genes: purE (SAMN05660686_01553, A0A8G2BGA9)
  5-carboxyamino-1-(5-phospho-D-ribosyl)imidazole + H(+) = 5-amino-1-(5-phospho-D-ribosyl)imidazole-4-carboxylate [RHEA:13193]

Sub-pathway: 5-amino-1-(5-phospho-D-ribosyl)imidazole-4-carboxamide from 5-amino-1-(5-phospho-D-ribosyl)imidazole-4-carboxylate
Step 1 of 2: phosphoribosylaminoimidazolesuccinocarboxamide synthase (EC 6.3.2.6). Genes: purC (SAMN05660686_01823, A0A8G2BGU0), purC (SAMN05660686_03225, A0A8G2BJH9)
  5-amino-1-(5-phospho-D-ribosyl)imidazole-4-carboxylate + L-aspartate + ATP = (2S)-2-[5-amino-1-(5-phospho-beta-D-ribosyl)imidazole-4-carboxamido]succinate + ADP + phosphate + 2 H(+) [RHEA:22628]
Step 2 of 2: adenylosuccinate lyase (EC 4.3.2.2). Genes: SAMN05660686_03220 (A0A8G2EZI6)
  N(6)-(1,2-dicarboxyethyl)-AMP = fumarate + AMP [RHEA:16853]
  (2S)-2-[5-amino-1-(5-phospho-beta-D-ribosyl)imidazole-4-carboxamido]succinate = 5-amino-1-(5-phospho-beta-D-ribosyl)imidazole-4-carboxamide + fumarate [RHEA:23920]
